# Sulfur relay system - Haliotis asinina (tropical abalone)
KEGG pathway hasi04122
Organism: Haliotis asinina (tropical abalone) (Eukaryotes > Animals > other Protostomes > Mollusks)
Genes are placed on KEGG's reference pathway by orthology. The organism may not use every step.
Only part of this genome's gene assignments is listed here.
Class: Genetic Information Processing > Folding, sorting and degradation

## Interactions and regulation (reference wiring, genes placed by orthology)
- 137258495 [iscS] activates 137283775 [TST].
- 137283775 [TST] activates 137294139 [MOCS3].
- 137286498 [CTU1] activates 137258246 [CTU2].
- 137258495 [iscS] activates 137294139 [MOCS3].
- 137272336 [URM1] activates 137294139 [MOCS3].
- 137278280 [MOCS2B] binds 137294139 [MOCS3].

## Genes
- 137283775: 3-mercaptopyruvate sulfurtransferase-like [K01011; EC 2.8.1.1, 2.8.1.2]
- 137278280: molybdopterin synthase catalytic subunit [K03635; EC 2.8.1.12]
- 137258495: cysteine desulfurase [K04487; EC 2.8.1.7]
- 137294139: adenylyltransferase and sulfurtransferase [K11996; EC 2.7.7.80, 2.8.1.11]
- 137272336: ubiquitin related modifier 1 [K12161]
- 137286498: cytoplasmic tRNA 2-thiolation protein 1 [K14168; EC 2.7.7.-]
- 137258246: cytoplasmic tRNA 2-thiolation protein 2 [K14169]
